A KEGG organism pathway
Organism: Candidatus Electrothrix communis (Prokaryotes > Bacteria > Thermodesulfobacteriota > Electrothrix)
Derived from the reference map by orthology, which does not show that the pathway is active here.

Reaction sequence 1:
(1) D-Glucose 1-phosphate => dTDP-glucose. dTTP + D-Glucose 1-phosphate <=> Diphosphate + dTDP-glucose (R02328, EC 2.7.7.24). Catalysed by glucose-1-phosphate thymidylyltransferase: rfbA (QTN59_01335).
(2) dTDP-glucose => dTDP-4-oxo-6-deoxy-D-glucose. dTDP-glucose <=> dTDP-4-oxo-6-deoxy-D-glucose + H2O (R06513, EC 4.2.1.46). Catalysed by dTDP-glucose 4,6-dehydratase: rfbB (QTN59_05160).
(3) dTDP-4-oxo-6-deoxy-D-glucose <=> dTDP-4-dehydro-beta-L-rhamnose (R06514, EC 5.1.3.13). Catalysed by dTDP-4-dehydrorhamnose 3,5-epimerase: rfbC (QTN59_05165).
(4) dTDP-4-dehydro-beta-L-rhamnose => dTDP-L-rhamnose. dTDP-L-rhamnose + NADP+ <=> dTDP-4-dehydro-beta-L-rhamnose + NADPH + H+ (R02777, EC 1.1.1.133). Catalysed by dTDP-4-dehydrorhamnose reductase: rfbD (QTN59_01340), QTN59_18165.

This pathway is Polyketide sugar unit biosynthesis - Candidatus Electrothrix communis.
KEGG pathway ecom00523
Class: Metabolism > Metabolism of terpenoids and polyketides

Modules complete in this genome:
* dTDP-L-Rha biosynthesis, Glc-1P => dTDP-L-Rha (M00793)
